# Mycolicibacterium smegmatis Nishi

Carbohydrate-active enzymes of this genome, by CAZy family (locus or protein name [GenBank protein]).
Taxonomy ID: 1772
Lineage: cellular organisms; Bacteria; Bacillati; Actinomycetota; Actinomycetes; Mycobacteriales; Mycobacteriaceae; Mycolicibacterium
Glycoside Hydrolases (GH) in 43 proteins; GlycosylTransferases (GT) in 55 proteins; Carbohydrate Esterases (CE) in 21 proteins; Carbohydrate-Binding Modules (CBM) in 7 proteins

GH1 (1): KZ781_24815 [ULN33979.1]
GH3 (3): KZ781_01645 [ULN35815.1]; KZ781_11235 [ULN37527.1]; KZ781_24825 [ULN33981.1]
GH4 (2): KZ781_02295 [ULN35926.1]; KZ781_02235 [ULN35916.1]
GH5 (2): KZ781_31875 [ULN35245.1]; KZ781_28265 [ULN34600.1]
GH6 (1): KZ781_32490 [ULN35355.1]
GH13 (5): KZ781_31285 (TreS) [ULN35139.1]; KZ781_16105 [ULN38375.1]; KZ781_14250 (TreY) [ULN38060.1]; KZ781_23730 [ULN33786.1]; KZ781_22565 [ULN33583.1]
GH15 (1): KZ781_20755 [ULN33268.1]
GH16 (2): KZ781_21980 [ULN33485.1]; KZ781_25770 [ULN34158.1]
GH19 (1): KZ781_12625 (fragment) [ULN38674.1]
GH38 (1): KZ781_05665 [ULN36526.1]
GH57 (1): KZ781_10235 [ULN37349.1]
GH63 (1): KZ781_33295 [ULN35496.1]
GH65 (2): KZ781_18045 [ULN32790.1]; KZ781_06830 [ULN38568.1]
GH76 (1): KZ781_02865 [ULN36031.1]
GH77 (1): KZ781_16565 (MalQ) [ULN38459.1]
GH130 (1): KZ781_04830 [ULN36385.1]
GH176 (1): KZ781_27200 [ULN34415.1]
GH178 (1): KZ781_31175 [ULN35119.1]
GH183 (5): KZ781_19975 [ULN33125.1]; KZ781_19990 [ULN33127.1]; KZ781_09095 [ULN38606.1]; KZ781_19935 [ULN33118.1]; KZ781_30115 [ULN34932.1]
GHnc (6): KZ781_26215 [ULN34231.1]; KZ781_21345 [ULN33370.1]; KZ781_32800 [ULN39000.1]; KZ781_21340 [ULN38829.1]; KZ781_27480 [ULN34467.1]; KZ781_24460 [ULN38881.1]
GT1 (9): KZ781_01785 [ULN35839.1]; KZ781_01800 [ULN35841.1]; KZ781_10190 [ULN37341.1]; KZ781_25700 [ULN34144.1]; KZ781_01765 [ULN35837.1]; KZ781_21480 [ULN33396.1]; KZ781_12060 [ULN37669.1]; KZ781_22885 [ULN38856.1]; KZ781_02815 [ULN38511.1]
GT2 (12): KZ781_22845 [ULN38852.1]; KZ781_07590 [ULN36876.1]; KZ781_30650 [ULN35023.1]; KZ781_17520 [ULN32704.1]; KZ781_07575 [ULN36873.1]; KZ781_04075 [ULN36249.1]; KZ781_07790 [ULN38587.1]; KZ781_24065 [ULN33848.1]; KZ781_28670 [ULN34676.1]; KZ781_05975 (MftF) [ULN36582.1]; KZ781_02175 [ULN38501.1]; KZ781_30825 [ULN35055.1]
GT4 (13): KZ781_01560 [ULN35800.1]; KZ781_24525 (GlgA) [ULN33927.1]; KZ781_13045 (PimA) [ULN37837.1]; KZ781_04820 [ULN36383.1]; KZ781_10230 [ULN37348.1]; KZ781_31185 [ULN35121.1]; KZ781_28685 [ULN34678.1]; KZ781_04370 [ULN36301.1]; KZ781_19450 (PimB) [ULN33034.1]; KZ781_02540 [ULN38505.1]; KZ781_28620 [ULN34668.1]; KZ781_27205 [ULN34416.1]; KZ781_03780 (MshA) [ULN36197.1]
GT9 (2): KZ781_07595 [ULN36877.1]; KZ781_07615 [ULN36880.1]
GT20 (1): KZ781_28335 [ULN34612.1]
GT28 (1): KZ781_19315 (MurG) [ULN33010.1]
GT35 (1): KZ781_23725 [ULN33785.1]
GT39 (1): KZ781_26255 [ULN34239.1]
GT51 (3): KZ781_29845 (Pona2) [ULN34884.1]; KZ781_33240 [ULN39009.1]; KZ781_20080 (Pona2) [ULN33143.1]
GT53 (3): KZ781_30755 [ULN35043.1]; KZ781_30760 [ULN35044.1]; KZ781_30750 [ULN35042.1]
GT81 (1): KZ781_24545 [ULN38882.1]
GT85 (1): KZ781_30745 [ULN35041.1]
GT87 (2): KZ781_24855 [ULN33987.1]; KZ781_19415 [ULN33027.1]
GT89 (1): KZ781_30810 [ULN38969.1]
GT119 (1): KZ781_00155 [ULN35550.1]
GTnc (3): KZ781_28765 [ULN34693.1]; KZ781_04295 [ULN36288.1]; KZ781_28605 [ULN34665.1]
CE1 (6): KZ781_31705 [ULN35212.1]; KZ781_30800 [ULN35051.1]; KZ781_16130 [ULN38379.1]; KZ781_30795 [ULN35050.1]; KZ781_08960 [ULN37122.1]; KZ781_30805 [ULN35052.1]
CE4 (2): KZ781_24240 [ULN33875.1]; KZ781_27610 (PuuE) [ULN34489.1]
CE5 (10): KZ781_06465 [ULN36675.1]; KZ781_09040 [ULN37136.1]; KZ781_04700 [ULN36362.1]; KZ781_28270 [ULN34601.1]; KZ781_06455 [ULN36674.1]; KZ781_06460 [ULN38563.1]; KZ781_30595 [ULN38966.1]; KZ781_01000 [ULN35701.1]; KZ781_20440 [ULN33208.1]; KZ781_10855 [ULN37459.1]
CE9 (1): KZ781_09155 (NagA) [ULN37156.1]
CE14 (2): KZ781_25375 (McA) [ULN34084.1]; KZ781_24750 (MshB) [ULN33966.1]
CBM48+GH13 (4): KZ781_23735 (GlgB) [ULN33787.1]; KZ781_14255 (GlgX) [ULN38697.1]; KZ781_14245 (TreZ) [ULN38059.1]; KZ781_31245 (GlgX) [ULN38976.1]
CBM50 (2): KZ781_14755 [ULN38143.1]; KZ781_16510 [ULN38448.1]
CBM50+CBM50+CBM50 (1): KZ781_15460 [ULN38260.1]